# Pentose and glucuronate interconversions - Prescottella soli
KEGG pathway psow00040
Organism: Prescottella soli (Prokaryotes > Bacteria > Actinomycetota > Prescottella)
Genes are placed on KEGG's reference pathway by orthology. The organism may not use every step.
Only part of this genome's gene assignments is listed here.
Class: Metabolism > Carbohydrate metabolism

Reactions
D-Ribulose 5-phosphate <=> D-Xylulose 5-phosphate (R01529, EC 5.1.3.1). Catalysed by ribulose-phosphate 3-epimerase: rpe (ABI214_02875).
D-Ribulose 1-phosphate <=> Glycerone phosphate + Glycolaldehyde (R12696, EC 4.1.2.17). Catalysed by L-fuculose-phosphate aldolase: ABI214_10590.
